D-ribose degradation in Brevirhabdus pacifica

Class: Carbohydrate metabolism. Proteins placed by automatic annotation (unreviewed entries).

Sub-pathway: D-ribose 5-phosphate from beta-D-ribopyranose
Step 2 of 2: ribokinase (EC 2.7.1.15). Genes: rbsK (BV394_09015, A0A1U7DIW1)
  D-ribose + ATP = D-ribose 5-phosphate + ADP + H(+) [RHEA:13697]
